One carbon pool by folate - Oncorhynchus gorbuscha (pink salmon)
KEGG pathway ogo00670
Organism: Oncorhynchus gorbuscha (pink salmon) (Eukaryotes > Animals > Fishes > other Teleostei)
Projected from a reference pathway through KEGG orthologs, so not all of it need apply to this organism.
Class: Metabolism > Metabolism of cofactors and vitamins

Betaine biosynthesis, choline => betaine (module M00555, complete in this genome):
1) Choline => Betaine aldehyde. Choline + Acceptor <=> Betaine aldehyde + Reduced acceptor (R01025, EC 1.1.99.1). Catalysed by choline dehydrogenase: chdh (124031759).
2) Betaine aldehyde => Betaine. Betaine aldehyde + NAD+ + H2O <=> Betaine + NADH + 2 H+ (R02565, EC 1.2.1.8). Catalysed by aldehyde dehydrogenase family 7 member A1: aldh7a1 (123989471). Alternatively: Betaine aldehyde + NADP+ + H2O <=> Betaine + NADPH + 2 H+ (R02566, EC 1.2.1.8). Catalysed by aldehyde dehydrogenase family 7 member A1: aldh7a1.

Cysteine biosynthesis, homocysteine + serine => cysteine (module M00338, complete in this genome):
1) L-Serine + L-Homocysteine => L-Cystathionine. L-Serine + L-Homocysteine <=> L-Cystathionine + H2O (R01290, EC 4.2.1.22). Catalysed by cystathionine beta-synthase: cbsa (124011286).
2) L-Cystathionine => L-Cysteine. L-Cystathionine + H2O <=> L-Cysteine + Ammonia + 2-Oxobutanoate (R01001, EC 4.4.1.1). Catalysed by cystathionine gamma-lyase: 123997161.

Betaine metabolism, animals, betaine => glycine (module M00974, complete in this genome):
1) Betaine => N,N-Dimethylglycine. Reaction R02821. No gene is listed for this step.
2) N,N-Dimethylglycine => Sarcosine. N,N-Dimethylglycine + Tetrahydrofolate + Electron-transferring flavoprotein <=> Sarcosine + 5,10-Methylenetetrahydrofolate + Reduced electron-transferring flavoprotein (R01565, EC 1.5.8.4). Catalysed by dimethylglycine dehydrogenase: dmgdh (124049092).
3) Sarcosine => Glycine. Sarcosine + Tetrahydrofolate + Electron-transferring flavoprotein <=> Glycine + 5,10-Methylenetetrahydrofolate + Reduced electron-transferring flavoprotein (R00611, EC 1.5.8.3). Catalysed by sarcosine dehydrogenase: sardh (124048581).

C1-unit interconversion, eukaryotes (module M00141, partly present):
1) Tetrahydrofolate <=> 5,10-Methylenetetrahydrofolate. 5,10-Methylenetetrahydrofolate + Glycine + H2O <=> Tetrahydrofolate + L-Serine (R00945, EC 2.1.2.1). Catalysed by glycine hydroxymethyltransferase: shmt2 (124002929), 124021632.
2) 5,10-Methylenetetrahydrofolate <=> 5,10-Methenyltetrahydrofolate. Reaction R01220 or R01218. No gene is listed for this step.
3) 5,10-Methenyltetrahydrofolate <=> 10-Formyltetrahydrofolate. Reaction R01655. No gene is listed for this step.
4) 10-Formyltetrahydrofolate <=> Tetrahydrofolate. Tetrahydrofolate + Formate + ATP <=> ADP + Orthophosphate + 10-Formyltetrahydrofolate (R00943, EC 6.3.4.3). Catalysed by monofunctional C1-tetrahydrofolate synthase, mitochondrial: mthfd1l (123995235).

Further reactions:
  S-Adenosyl-L-homocysteine => L-Homocysteine. S-Adenosyl-L-homocysteine + H2O <=> Adenosine + L-Homocysteine (R00192, EC 3.13.2.1). Catalysed by adenosylhomocysteinase: 123992714, 123994664, 124003344, 124008072, 124013744, 124031314, 124032370, 124035801, 124045477.
  5,10-Methylenetetrahydrofolate <=> Dihydrofolate. dUMP + 5,10-Methylenetetrahydrofolate <=> Dihydrofolate + dTMP (R02101, EC 2.1.1.45). Catalysed by thymidylate synthase: tyms (124039790).
  Folinic acid => 5,10-Methenyltetrahydrofolate. ATP + Folinic acid + H+ <=> ADP + Orthophosphate + 5,10-Methenyltetrahydrofolate (R02301, EC 6.3.3.2). Catalysed by 5-formyltetrahydrofolate cyclo-ligase: mthfs (124035513).
  5,10-Methenyltetrahydrofolate <=> 5-Formiminotetrahydrofolate. 5-Formiminotetrahydrofolate + H+ <=> 5,10-Methenyltetrahydrofolate + Ammonia (R02302, EC 4.3.1.4). Catalysed by glutamate formiminotransferase / formiminotetrahydrofolate cyclodeaminase: 124008890, ftcd (124011026).
  5-Formiminotetrahydrofolate <=> Tetrahydrofolate. 5-Formiminotetrahydrofolate + L-Glutamate <=> Tetrahydrofolate + N-Formimino-L-glutamate (R02287, EC 2.1.2.5). Catalysed by glutamate formiminotransferase / formiminotetrahydrofolate cyclodeaminase: 124008890, ftcd.
  5,10-Methenyltetrahydrofolate => Tetrahydrofolate. 5'-Phosphoribosylglycinamide + 5,10-Methenyltetrahydrofolate + H2O <=> 5'-Phosphoribosyl-N-formylglycinamide + Tetrahydrofolate (R04326, EC 2.1.2.2). Catalysed by phosphoribosylamine--glycine ligase / phosphoribosylglycinamide formyltransferase / phosphoribosylformylglycinamidine cyclo-ligase: gart (124008143).
  Folinic acid => Tetrahydrofolate. Folinic acid + L-Glutamate <=> Tetrahydrofolate + N-Formyl-L-glutamate (R03189, EC 2.1.2.5). Catalysed by glutamate formiminotransferase / formiminotetrahydrofolate cyclodeaminase: 124008890, ftcd.
  10-Formyltetrahydrofolate <=> Tetrahydrofolate. 10-Formyltetrahydrofolate + 5'-Phosphoribosylglycinamide <=> Tetrahydrofolate + 5'-Phosphoribosyl-N-formylglycinamide (R04325, EC 2.1.2.2). Catalysed by phosphoribosylamine--glycine ligase / phosphoribosylglycinamide formyltransferase / phosphoribosylformylglycinamidine cyclo-ligase: gart.
  Glycine + S-Adenosyl-L-methionine => Sarcosine + S-Adenosyl-L-homocysteine. S-Adenosyl-L-methionine + Glycine <=> S-Adenosyl-L-homocysteine + Sarcosine (R00367, EC 2.1.1.20). Catalysed by glycine N-methyltransferase: gnmt (124035938).
  L-Homocysteine => L-Methionine. S-Methyl-L-methionine + L-Homocysteine <=> 2 L-Methionine (R11063, EC 2.1.1.10). Catalysed by homocysteine S-methyltransferase: zgc:172121 (123996060).

Other genes on the map:
  124037598: dihydrolipoyl dehydrogenase [K00382; EC 1.8.1.4]
  124039001: dihydrolipoyl dehydrogenase [K00382; EC 1.8.1.4]

Modules complete in this genome:
  Cysteine biosynthesis, homocysteine + serine => cysteine (M00338)
  Betaine biosynthesis, choline => betaine (M00555)
  Betaine metabolism, animals, betaine => glycine (M00974)
